Polyamine metabolism > polyamine degradation > FAD-dependent polyamine oxidase activities > polyamine oxidase (PAO5)
Cenchrus purpureus, MapMan bin assignment (PLAZA 5.0)

Identifier: 8.5.2.3
Parent bin: Polyamine metabolism > polyamine degradation > FAD-dependent polyamine oxidase activities

Genes assigned to this bin (2):
- GWHGAORA031890
- GWHGAORA044574
